Paraburkholderia_fungorum_MAG_03_testmultiplegenomes (TheMEMOLab/SalmonMicrobialGenomeAtlas_SMGA): Reactions with no subsystem (part 1 of 3)
Organism: Paraburkholderia fungorum
314 reactions and 284 genes.

1. Ferrocytochrome c oxygen oxidoreductase, EC 1.7.2.1, 1.9.3.1
   4 H+ + O2 + 4 Ferrocytochrome c-553 => 2 H2O + 4 Ferricytochrome c-553  (cytosol)
   Genes: (Paraburkholderia_fungorum_MAG_03__testmultiplegenomes.RAST.CDS.4963 or Paraburkholderia_fungorum_MAG_03__testmultiplegenomes.RAST.CDS.642) or (Paraburkholderia_fungorum_MAG_03__testmultiplegenomes.RAST.CDS.4958 or Paraburkholderia_fungorum_MAG_03__testmultiplegenomes.RAST.CDS.644 or Paraburkholderia_fungorum_MAG_03__testmultiplegenomes.RAST.CDS.643) or (Paraburkholderia_fungorum_MAG_03__testmultiplegenomes.RAST.CDS.643 or Paraburkholderia_fungorum_MAG_03__testmultiplegenomes.RAST.CDS.4962)

2. polyphosphate kinase, EC 2.7.4.1
   ATP + H+ + Diphosphate <=> ADP + Inorganic triphosphate  (cytosol)
   Genes: Paraburkholderia_fungorum_MAG_03__testmultiplegenomes.RAST.CDS.3198

3. adenylate kinase Inorganic triphosphate
   AMP + Inorganic triphosphate <=> ADP + Diphosphate  (cytosol)
   Genes: Paraburkholderia_fungorum_MAG_03__testmultiplegenomes.RAST.CDS.6192

4. R_rxn42230, EC 2.5.1.17
   2 ATP + Reduced-Flavoproteins + 2 Cbi(II) <=> 3 H+ + 2 Inorganic triphosphate + 2 Adenosyl cobinamide + Oxidized-Flavoproteins  (cytosol)
   Genes: Paraburkholderia_fungorum_MAG_03__testmultiplegenomes.RAST.CDS.805 or Paraburkholderia_fungorum_MAG_03__testmultiplegenomes.RAST.CDS.2595 or Paraburkholderia_fungorum_MAG_03__testmultiplegenomes.RAST.CDS.805

5. Acetamide amidohydrolase, EC 3.5.1.4
   H2O + Acetamide => Ammonium + Acetate  (cytosol)
   Genes: Paraburkholderia_fungorum_MAG_03__testmultiplegenomes.RAST.CDS.398

6. D mannose 6 phosphate aldose ketose isomerase, EC 5.3.1.8
   D-Mannose 6-phosphate <=> D-Fructose 6-phosphate  (cytosol)
   Genes: Paraburkholderia_fungorum_MAG_03__testmultiplegenomes.RAST.CDS.273 or Paraburkholderia_fungorum_MAG_03__testmultiplegenomes.RAST.CDS.5631 or Paraburkholderia_fungorum_MAG_03__testmultiplegenomes.RAST.CDS.1909 or Paraburkholderia_fungorum_MAG_03__testmultiplegenomes.RAST.CDS.3990 or Paraburkholderia_fungorum_MAG_03__testmultiplegenomes.RAST.CDS.721

7. Lactose galactohydrolase, EC 3.2.1.108, 3.2.1.23
   H2O + Lactose <=> D-Glucose + D-Galactose  (cytosol)
   Genes: Paraburkholderia_fungorum_MAG_03__testmultiplegenomes.RAST.CDS.754 or Paraburkholderia_fungorum_MAG_03__testmultiplegenomes.RAST.CDS.4801

8. D glucose aldose ketose isomerase, EC 5.3.1.5
   D-Glucose <=> D-Fructose  (cytosol)
   Genes: Paraburkholderia_fungorum_MAG_03__testmultiplegenomes.RAST.CDS.6563

9. ATP D fructose 6 phosphotransferase, EC 2.7.1.1, 2.7.1.4
   ATP + D-Fructose => H+ + ADP + D-Fructose 6-phosphate  (cytosol)
   Genes: Paraburkholderia_fungorum_MAG_03__testmultiplegenomes.RAST.CDS.3905

10. Amylomaltase maltohexaose, EC 2.4.1.25
   Maltose + Maltohexaose <=> D-Glucose + Maltoheptaose  (cytosol)
   Genes: Paraburkholderia_fungorum_MAG_03__testmultiplegenomes.RAST.CDS.6457

11. Cystathionine L homocysteine lyase deaminating, EC 4.4.1.8
   H2O + L-Cystathionine => Ammonium + Pyruvate + L-Homocysteine  (cytosol)
   Genes: Paraburkholderia_fungorum_MAG_03__testmultiplegenomes.RAST.CDS.935

12. CTP pyruvate 2 O phosphotransferase, EC 2.7.1.40
   Pyruvate + CTP => H+ + Phosphoenolpyruvate + CDP  (cytosol)
   Genes: Paraburkholderia_fungorum_MAG_03__testmultiplegenomes.RAST.CDS.4621

13. UTP pyruvate 2 O phosphotransferase, EC 2.7.1.40
   Pyruvate + UTP => H+ + UDP + Phosphoenolpyruvate  (cytosol)
   Genes: Paraburkholderia_fungorum_MAG_03__testmultiplegenomes.RAST.CDS.4621

14. D Amino acid dehydrogenase, EC 1.4.99.1
   H2O + H+ + Flavin adenine dinucleotide oxidized + D-Alanine <=> Ammonium + Pyruvate + Flavin adenine dinucleotide reduced  (cytosol)
   Genes: Paraburkholderia_fungorum_MAG_03__testmultiplegenomes.RAST.CDS.3465

15. 3 Phospho D glyceroyl phosphate phosphohydrolase, EC 3.6.1.7
   H2O + 3-Phospho-D-glyceroyl phosphate => H+ + Phosphate + 3-Phospho-D-glycerate  (cytosol)
   Genes: Paraburkholderia_fungorum_MAG_03__testmultiplegenomes.RAST.CDS.6383

16. Dihydrolipoamide NAD plus oxidoreductase, EC 1.8.1.4
   Nicotinamide adenine dinucleotide + Dihydrolipoamide <=> H+ + Nicotinamide adenine dinucleotide - reduced + Lipoamide  (cytosol)
   Genes: Paraburkholderia_fungorum_MAG_03__testmultiplegenomes.RAST.CDS.2739 or Paraburkholderia_fungorum_MAG_03__testmultiplegenomes.RAST.CDS.1874

17. R tartrate carboxy lyase D glycerate forming, EC 4.1.1.73
   H+ + L-tartrate => CO2 + glyc_R  (cytosol)
   Genes: Paraburkholderia_fungorum_MAG_03__testmultiplegenomes.RAST.CDS.1512

18. 3 Hydroxy 2 methylpropanoate NAD plus oxidoreductase, EC 1.1.1.31
   Nicotinamide adenine dinucleotide + 3-Hydroxy-2-methylpropanoate <=> H+ + Nicotinamide adenine dinucleotide - reduced + 2-Methyl-3-oxopropanoate  (cytosol)
   Genes: (Paraburkholderia_fungorum_MAG_03__testmultiplegenomes.RAST.CDS.726 or Paraburkholderia_fungorum_MAG_03__testmultiplegenomes.RAST.CDS.2019 or Paraburkholderia_fungorum_MAG_03__testmultiplegenomes.RAST.CDS.5311 or Paraburkholderia_fungorum_MAG_03__testmultiplegenomes.RAST.CDS.1382 or Paraburkholderia_fungorum_MAG_03__testmultiplegenomes.RAST.CDS.4217) or Paraburkholderia_fungorum_MAG_03__testmultiplegenomes.RAST.CDS.2467

19. 2 Methyl 3 oxopropanoate NAD plus oxidoreductase CoA propanoylating, EC 1.2.1.27
   Nicotinamide adenine dinucleotide + Coenzyme A + 2-Methyl-3-oxopropanoate <=> CO2 + Nicotinamide adenine dinucleotide - reduced + Propanoyl-CoA  (cytosol)
   Genes: Paraburkholderia_fungorum_MAG_03__testmultiplegenomes.RAST.CDS.2466

20. 2 Methylpropanoyl CoA oxygen 2 3 oxidoreductase, EC 1.3.99.2
   O2 + 2 Isobutyryl-CoA => 2 H2O + 2 2-Methylprop-2-enoyl-CoA  (cytosol)
   Genes: Paraburkholderia_fungorum_MAG_03__testmultiplegenomes.RAST.CDS.1616

21. S 2 methylbutanoyl CoA oxygen 2 3 oxidoreductase, EC 1.3.99.2
   O2 + 2 2-Methylbutanoyl-CoA => 2 H2O + 2 Trans-2-Methylbut-2-enoyl-CoA  (cytosol)
   Genes: Paraburkholderia_fungorum_MAG_03__testmultiplegenomes.RAST.CDS.4233 or Paraburkholderia_fungorum_MAG_03__testmultiplegenomes.RAST.CDS.1616

22. O Succinylbenzoyl CoA 1 4 dihydroxy 2 naphthoate lyase, EC 4.1.3.36
   O-Succinylbenzoyl-CoA => Coenzyme A + 1,4-Dihydroxy-2-naphthoate  (cytosol)
   Genes: unknown gene

23. S 2 Aceto 2 hydroxybutanoate pyruvate lyase carboxylating, EC 2.2.1.6
   Hydroxy ethyl Thiamin diphosphate + 2-Oxobutanoate <=> Thiamine diphosphate + (S)-2-Aceto-2-hydroxybutanoate  (cytosol)
   Genes: Paraburkholderia_fungorum_MAG_03__testmultiplegenomes.RAST.CDS.2065 and Paraburkholderia_fungorum_MAG_03__testmultiplegenomes.RAST.CDS.2064

24. GramNegativeBiomass auto biomass
   40.1102 ATP + 35.5403 H2O + 0.00280616 Thiamine diphosphate + 0.00280616 Riboflavin + 0.00280616 Fe2+ + 0.00280616 Iron (Fe3+) + 0.00280616 Nicotinamide adenine dinucleotide + 0.00280616 Nicotinamide adenine dinucleotide phosphate + 0.219088 L-Glutamate + 0.219088 L-Glutamine + 0.00280616 Coenzyme A + 0.0908319 UTP + 0.00280616 Flavin adenine dinucleotide oxidized + 0.00280616 FMN + 0.00280616 Pyridoxal 5'-phosphate + 0.127801 L-Methionine + 0.00280616 S-Adenosyl-L-methionine + 0.179456 L-Serine + 0.427934 L-Alanine + 0.00280616 Reduced glutathione + 0.00280616 Protoheme + 0.135407 GTP + 0.200831 L-Aspartate + 0.50987 Glycine + 0.00280616 UDP-N-acetyl-D-glucosamine + 0.285438 L-Lysine + 0.200831 L-Asparagine + 0.00280616 Sulfate + 0.246697 L-Arginine + 0.0841036 CTP + 0.00280616 Putrescine + 0.184355 L-Proline + 0.0472019 L-Tryptophan + 0.154519 L-Phenylalanine + 0.120677 L-Tyrosine + 0.211073 L-Threonine + 0.0761465 L-Cysteine + 0.00280616 5,6,7,8-Tetrahydrofolate + 0.00280616 10-Formyltetrahydrofolate + 0.00280616 5-Methyltetrahydrofolate + 0.00280616 Biotin + 0.375389 L-Leucine + 0.0121422 DATP + 0.0792636 L-Histidine + 0.352233 L-Valine + 0.00280616 Adenosylcobalamin + 0.0198952 DGTP + 0.00280616 Spermidine + 0.0121422 DTTP + 0.241799 L-Isoleucine + 0.0198952 DCTP + 0.00280616 Siroheme + 0.00280616 Co2+ + 0.0250106 Undecaprenyl diphosphate + 0.00280616 Zinc + 0.00280616 Potassium + 0.00280616 ACP + 0.00280616 Calcium + 0.00280616 Copper + 0.00280616 Manganese + 0.0311453 Phosphatidylethanolamine (dioctadecanoyl, n-C18:0) + 0.0311453 Phosphatidylglycerol (dioctadecanoyl, n-C18:0) + 0.00280616 Chloride + 0.00280616 Ubiquinone-8 + 0.00280616 Menaquinone 8 + 0.00280616 2-Demethylmenaquinone 8 + 0.0250106 Core oligosaccharide lipid A + 0.00280616 Magnesium + 0.0250106 PGP + 0.0311453 Cardiolipin (tetraoctadecanoyl, n-C18:0) + proteinsynth + dnarep + rnatrans => 40 H+ + 40 ADP + 39.9972 Phosphate + Biomass: total + 0.484593 Diphosphate + 0.00280616 5,6-Dimethylbenzimidazole + 0.00280616 Cobinamide + 0.00280616 Apoprotein + 0.0250106 PGPm1  (cytosol)

25. Peptidoglycan subunit synthesis
   Undecaprenyl-diphospho-N-acetylmuramoyl-(N-acetylglucosamine)-L-ala-D-glu-meso-2,6-diaminopimeloyl-D-ala-D-ala + PGPm1 <=> Undecaprenyl diphosphate + PGP  (cytosol)
   Genes: Paraburkholderia_fungorum_MAG_03__testmultiplegenomes.RAST.CDS.3281

26. O16 antigen polymerase periplasm
   2 O16 antigen undecaprenyl diphosphate <=> Undecaprenyl diphosphate + (O16 antigen)x2 undecaprenyl diphosphate  (cytosol)
   Genes: Paraburkholderia_fungorum_MAG_03__testmultiplegenomes.RAST.CDS.3991

27. O16 antigen polymerase periplasm
   O16 antigen undecaprenyl diphosphate + (O16 antigen)x2 undecaprenyl diphosphate <=> Undecaprenyl diphosphate + (O16 antigen)x3 undecaprenyl diphosphate  (cytosol)
   Genes: Paraburkholderia_fungorum_MAG_03__testmultiplegenomes.RAST.CDS.3991

28. ATP L selenomethione S adenosyltransferase, EC 2.5.1.6
   ATP + H2O + Selenomethionine => H+ + Phosphate + Diphosphate + Se-Adenosylselenomethionine  (cytosol)
   Genes: Paraburkholderia_fungorum_MAG_03__testmultiplegenomes.RAST.CDS.162

29. dTDP 6 deoxy L mannose NADP plus 4 oxidoreductase, EC 1.1.1.133
   Nicotinamide adenine dinucleotide phosphate + gdprmn <=> H+ + Nicotinamide adenine dinucleotide phosphate - reduced + gdpormn  (cytosol)
   Genes: Paraburkholderia_fungorum_MAG_03__testmultiplegenomes.RAST.CDS.4586

30. Undecaprenyl diphospho N acetylmuramoyl N acetylglucosamine, EC 6.3.1.2
   ATP + Ammonium + Undecaprenyl-diphospho-N-acetylmuramoyl-(N-acetylglucosamine)-L-alanyl-D-glutamyl-L-lysyl-D-alanyl-D-alanine => H+ + ADP + Phosphate + Undecaprenyl-diphospho-N-acetylmuramoyl-(N-acetylglucosamine)-L-alanyl-D-glutaminyl-L-lysyl-D-alanyl-D-alanine  (cytosol)
   Genes: Paraburkholderia_fungorum_MAG_03__testmultiplegenomes.RAST.CDS.1893

31. Undecaprenyl diphospho N acetylmuramoyl N acetylglucosamine, EC 6.3.1.2
   ATP + Ammonium + Undecaprenyl-diphospho-N-acetylmuramoyl-(N-acetylglucosamine)-L-ala-D-glu-meso-2,6-diaminopimeloyl-D-ala-D-ala => H+ + ADP + Phosphate + Undecaprenyl-diphospho-N-acetylmuramoyl-(N-acetylglucosamine)-L-alanyl-D-glutaminyl-meso-2,6-diaminopimeloyl-D-alanyl-D-alanine  (cytosol)
   Genes: Paraburkholderia_fungorum_MAG_03__testmultiplegenomes.RAST.CDS.1893

32. R05613, EC 2.5.1.-, 2.5.1.33
   Isopentenyl diphosphate + All trans Pentaprenyl diphosphate => H+ + Diphosphate + All trans Hexaprenyl diphosphate  (cytosol)
   Genes: Paraburkholderia_fungorum_MAG_03__testmultiplegenomes.RAST.CDS.322

33. R05612, EC 2.5.1.-, 2.5.1.30
   Isopentenyl diphosphate + All trans Hexaprenyl diphosphate => H+ + Diphosphate + All-trans-Heptaprenyl diphosphate  (cytosol)
   Genes: Paraburkholderia_fungorum_MAG_03__testmultiplegenomes.RAST.CDS.322

34. ATP 5 dehydro 2 deoxy D gluconate 6 phosphotransferase
   ATP + 2-Deoxy-5-keto-D-gluconic acid => H+ + ADP + 2-Deoxy-5-keto-D-gluconic acid 6-phosphate  (cytosol)
   Genes: Paraburkholderia_fungorum_MAG_03__testmultiplegenomes.RAST.CDS.15

35. nitric oxide NADPH2 oxygen oxidoreductase, EC 1.14.12.17
   2 O2 + Nicotinamide adenine dinucleotide - reduced + 2 Nitric oxide => H+ + Nicotinamide adenine dinucleotide + 2 Nitrate  (cytosol)
   Genes: Paraburkholderia_fungorum_MAG_03__testmultiplegenomes.RAST.CDS.804

36. nitric oxide NADPH2 oxygen oxidoreductase, EC 1.14.12.17
   2 O2 + Nicotinamide adenine dinucleotide phosphate - reduced + 2 Nitric oxide => H+ + Nicotinamide adenine dinucleotide phosphate + 2 Nitrate  (cytosol)
   Genes: Paraburkholderia_fungorum_MAG_03__testmultiplegenomes.RAST.CDS.804

37. threo 3 hydroxy L aspartate ammonia lyase, EC 4.3.1.16
   t3hasp <=> Ammonium + Oxaloacetate  (cytosol)
   Genes: Paraburkholderia_fungorum_MAG_03__testmultiplegenomes.RAST.CDS.6317

38. R06063
   H2O + 5-Hydroxyisourate => H+ + CO2 + alltn_R  (cytosol)
   Genes: unknown gene

39. R06064
   H2O + 5-Hydroxyisourate => H+ + CO2 + Allantoin  (cytosol)
   Genes: unknown gene

40. FACOAL140ISO, EC 6.2.1.3
   ATP + Coenzyme A + Fatty acid (Iso-C14:0) => Diphosphate + AMP + itdcoa  (cytosol)
   Genes: Paraburkholderia_fungorum_MAG_03__testmultiplegenomes.RAST.CDS.6064 or Paraburkholderia_fungorum_MAG_03__testmultiplegenomes.RAST.CDS.5264 or Paraburkholderia_fungorum_MAG_03__testmultiplegenomes.RAST.CDS.1620 or Paraburkholderia_fungorum_MAG_03__testmultiplegenomes.RAST.CDS.1429 or Paraburkholderia_fungorum_MAG_03__testmultiplegenomes.RAST.CDS.5309 or Paraburkholderia_fungorum_MAG_03__testmultiplegenomes.RAST.CDS.1167 or Paraburkholderia_fungorum_MAG_03__testmultiplegenomes.RAST.CDS.4140 or Paraburkholderia_fungorum_MAG_03__testmultiplegenomes.RAST.CDS.288 or Paraburkholderia_fungorum_MAG_03__testmultiplegenomes.RAST.CDS.853 or Paraburkholderia_fungorum_MAG_03__testmultiplegenomes.RAST.CDS.6060 or Paraburkholderia_fungorum_MAG_03__testmultiplegenomes.RAST.CDS.2905 or Paraburkholderia_fungorum_MAG_03__testmultiplegenomes.RAST.CDS.6054 or Paraburkholderia_fungorum_MAG_03__testmultiplegenomes.RAST.CDS.6180 or Paraburkholderia_fungorum_MAG_03__testmultiplegenomes.RAST.CDS.4469 or Paraburkholderia_fungorum_MAG_03__testmultiplegenomes.RAST.CDS.4213 or Paraburkholderia_fungorum_MAG_03__testmultiplegenomes.RAST.CDS.5877

41. FACOAL150anteiso, EC 6.2.1.3
   ATP + Coenzyme A + Fatty acid (Anteiso-C15:0) => Diphosphate + AMP + aipdcoa  (cytosol)
   Genes: Paraburkholderia_fungorum_MAG_03__testmultiplegenomes.RAST.CDS.288 or Paraburkholderia_fungorum_MAG_03__testmultiplegenomes.RAST.CDS.853 or Paraburkholderia_fungorum_MAG_03__testmultiplegenomes.RAST.CDS.1167 or Paraburkholderia_fungorum_MAG_03__testmultiplegenomes.RAST.CDS.4140 or Paraburkholderia_fungorum_MAG_03__testmultiplegenomes.RAST.CDS.1620 or Paraburkholderia_fungorum_MAG_03__testmultiplegenomes.RAST.CDS.1429 or Paraburkholderia_fungorum_MAG_03__testmultiplegenomes.RAST.CDS.5309 or Paraburkholderia_fungorum_MAG_03__testmultiplegenomes.RAST.CDS.6064 or Paraburkholderia_fungorum_MAG_03__testmultiplegenomes.RAST.CDS.5264 or Paraburkholderia_fungorum_MAG_03__testmultiplegenomes.RAST.CDS.5877 or Paraburkholderia_fungorum_MAG_03__testmultiplegenomes.RAST.CDS.4213 or Paraburkholderia_fungorum_MAG_03__testmultiplegenomes.RAST.CDS.6180 or Paraburkholderia_fungorum_MAG_03__testmultiplegenomes.RAST.CDS.4469 or Paraburkholderia_fungorum_MAG_03__testmultiplegenomes.RAST.CDS.6060 or Paraburkholderia_fungorum_MAG_03__testmultiplegenomes.RAST.CDS.2905 or Paraburkholderia_fungorum_MAG_03__testmultiplegenomes.RAST.CDS.6054

42. FACOAL150ISO, EC 6.2.1.3
   ATP + Coenzyme A + Fatty acid (Iso-C15:0) => Diphosphate + AMP + ipdcoa  (cytosol)
   Genes: Paraburkholderia_fungorum_MAG_03__testmultiplegenomes.RAST.CDS.4213 or Paraburkholderia_fungorum_MAG_03__testmultiplegenomes.RAST.CDS.5877 or Paraburkholderia_fungorum_MAG_03__testmultiplegenomes.RAST.CDS.6054 or Paraburkholderia_fungorum_MAG_03__testmultiplegenomes.RAST.CDS.2905 or Paraburkholderia_fungorum_MAG_03__testmultiplegenomes.RAST.CDS.6060 or Paraburkholderia_fungorum_MAG_03__testmultiplegenomes.RAST.CDS.6180 or Paraburkholderia_fungorum_MAG_03__testmultiplegenomes.RAST.CDS.4469 or Paraburkholderia_fungorum_MAG_03__testmultiplegenomes.RAST.CDS.4140 or Paraburkholderia_fungorum_MAG_03__testmultiplegenomes.RAST.CDS.1167 or Paraburkholderia_fungorum_MAG_03__testmultiplegenomes.RAST.CDS.288 or Paraburkholderia_fungorum_MAG_03__testmultiplegenomes.RAST.CDS.853 or Paraburkholderia_fungorum_MAG_03__testmultiplegenomes.RAST.CDS.6064 or Paraburkholderia_fungorum_MAG_03__testmultiplegenomes.RAST.CDS.5264 or Paraburkholderia_fungorum_MAG_03__testmultiplegenomes.RAST.CDS.1429 or Paraburkholderia_fungorum_MAG_03__testmultiplegenomes.RAST.CDS.5309 or Paraburkholderia_fungorum_MAG_03__testmultiplegenomes.RAST.CDS.1620

43. FACOAL160ISO, EC 6.2.1.3
   ATP + Coenzyme A + Fatty acid (iso-C16:0) => Diphosphate + AMP + ihdcoa  (cytosol)
   Genes: Paraburkholderia_fungorum_MAG_03__testmultiplegenomes.RAST.CDS.5877 or Paraburkholderia_fungorum_MAG_03__testmultiplegenomes.RAST.CDS.4213 or Paraburkholderia_fungorum_MAG_03__testmultiplegenomes.RAST.CDS.6180 or Paraburkholderia_fungorum_MAG_03__testmultiplegenomes.RAST.CDS.4469 or Paraburkholderia_fungorum_MAG_03__testmultiplegenomes.RAST.CDS.6054 or Paraburkholderia_fungorum_MAG_03__testmultiplegenomes.RAST.CDS.6060 or Paraburkholderia_fungorum_MAG_03__testmultiplegenomes.RAST.CDS.2905 or Paraburkholderia_fungorum_MAG_03__testmultiplegenomes.RAST.CDS.853 or Paraburkholderia_fungorum_MAG_03__testmultiplegenomes.RAST.CDS.288 or Paraburkholderia_fungorum_MAG_03__testmultiplegenomes.RAST.CDS.4140 or Paraburkholderia_fungorum_MAG_03__testmultiplegenomes.RAST.CDS.1167 or Paraburkholderia_fungorum_MAG_03__testmultiplegenomes.RAST.CDS.5309 or Paraburkholderia_fungorum_MAG_03__testmultiplegenomes.RAST.CDS.1429 or Paraburkholderia_fungorum_MAG_03__testmultiplegenomes.RAST.CDS.1620 or Paraburkholderia_fungorum_MAG_03__testmultiplegenomes.RAST.CDS.5264 or Paraburkholderia_fungorum_MAG_03__testmultiplegenomes.RAST.CDS.6064

44. FACOAL170anteiso, EC 6.2.1.3
   ATP + Coenzyme A + Fatty acid (Anteiso-C17:0) => Diphosphate + AMP + aihpdcoa  (cytosol)
   Genes: Paraburkholderia_fungorum_MAG_03__testmultiplegenomes.RAST.CDS.6180 or Paraburkholderia_fungorum_MAG_03__testmultiplegenomes.RAST.CDS.4469 or Paraburkholderia_fungorum_MAG_03__testmultiplegenomes.RAST.CDS.6054 or Paraburkholderia_fungorum_MAG_03__testmultiplegenomes.RAST.CDS.2905 or Paraburkholderia_fungorum_MAG_03__testmultiplegenomes.RAST.CDS.6060 or Paraburkholderia_fungorum_MAG_03__testmultiplegenomes.RAST.CDS.5877 or Paraburkholderia_fungorum_MAG_03__testmultiplegenomes.RAST.CDS.4213 or Paraburkholderia_fungorum_MAG_03__testmultiplegenomes.RAST.CDS.1429 or Paraburkholderia_fungorum_MAG_03__testmultiplegenomes.RAST.CDS.5309 or Paraburkholderia_fungorum_MAG_03__testmultiplegenomes.RAST.CDS.1620 or Paraburkholderia_fungorum_MAG_03__testmultiplegenomes.RAST.CDS.6064 or Paraburkholderia_fungorum_MAG_03__testmultiplegenomes.RAST.CDS.5264 or Paraburkholderia_fungorum_MAG_03__testmultiplegenomes.RAST.CDS.288 or Paraburkholderia_fungorum_MAG_03__testmultiplegenomes.RAST.CDS.853 or Paraburkholderia_fungorum_MAG_03__testmultiplegenomes.RAST.CDS.4140 or Paraburkholderia_fungorum_MAG_03__testmultiplegenomes.RAST.CDS.1167

45. FACOAL170ISO, EC 6.2.1.3
   ATP + Coenzyme A + Fatty acid (Iso-C17:0) => Diphosphate + AMP + ihpdcoa  (cytosol)
   Genes: Paraburkholderia_fungorum_MAG_03__testmultiplegenomes.RAST.CDS.4140 or Paraburkholderia_fungorum_MAG_03__testmultiplegenomes.RAST.CDS.1167 or Paraburkholderia_fungorum_MAG_03__testmultiplegenomes.RAST.CDS.288 or Paraburkholderia_fungorum_MAG_03__testmultiplegenomes.RAST.CDS.853 or Paraburkholderia_fungorum_MAG_03__testmultiplegenomes.RAST.CDS.6064 or Paraburkholderia_fungorum_MAG_03__testmultiplegenomes.RAST.CDS.5264 or Paraburkholderia_fungorum_MAG_03__testmultiplegenomes.RAST.CDS.1429 or Paraburkholderia_fungorum_MAG_03__testmultiplegenomes.RAST.CDS.5309 or Paraburkholderia_fungorum_MAG_03__testmultiplegenomes.RAST.CDS.1620 or Paraburkholderia_fungorum_MAG_03__testmultiplegenomes.RAST.CDS.4213 or Paraburkholderia_fungorum_MAG_03__testmultiplegenomes.RAST.CDS.5877 or Paraburkholderia_fungorum_MAG_03__testmultiplegenomes.RAST.CDS.6054 or Paraburkholderia_fungorum_MAG_03__testmultiplegenomes.RAST.CDS.6060 or Paraburkholderia_fungorum_MAG_03__testmultiplegenomes.RAST.CDS.2905 or Paraburkholderia_fungorum_MAG_03__testmultiplegenomes.RAST.CDS.6180 or Paraburkholderia_fungorum_MAG_03__testmultiplegenomes.RAST.CDS.4469

46. 4 methyl 3 oxo hexanoyl ACP NADP plus oxidoreductase, EC 1.1.1.0
   H+ + Nicotinamide adenine dinucleotide phosphate - reduced + 4-methyl-3-oxo-hexanoyl-ACP <=> Nicotinamide adenine dinucleotide phosphate + 4-methyl-3-hydroxy-hexanoyl-ACP  (cytosol)
   Genes: Paraburkholderia_fungorum_MAG_03__testmultiplegenomes.RAST.CDS.4088 or Paraburkholderia_fungorum_MAG_03__testmultiplegenomes.RAST.CDS.4195

47. 6 methyl 3 oxo octanoyl ACP NADP plus oxidoreductase, EC 1.1.1.0
   H+ + Nicotinamide adenine dinucleotide phosphate - reduced + 6m3oocACP <=> Nicotinamide adenine dinucleotide phosphate + 6m3hocACP  (cytosol)
   Genes: Paraburkholderia_fungorum_MAG_03__testmultiplegenomes.RAST.CDS.4088 or Paraburkholderia_fungorum_MAG_03__testmultiplegenomes.RAST.CDS.4195

48. 8 methyl 3 oxo decanoyl ACP NADP plus oxidoreductase, EC 1.1.1.0
   H+ + Nicotinamide adenine dinucleotide phosphate - reduced + 8m3odcaACP <=> Nicotinamide adenine dinucleotide phosphate + 8m3hdcaACP  (cytosol)
   Genes: Paraburkholderia_fungorum_MAG_03__testmultiplegenomes.RAST.CDS.4195 or Paraburkholderia_fungorum_MAG_03__testmultiplegenomes.RAST.CDS.4088

49. 10 methyl 3 oxo dodecanoyl ACP NADP plus oxidoreductase, EC 1.1.1.0
   H+ + Nicotinamide adenine dinucleotide phosphate - reduced + 10m3oddcaACP <=> Nicotinamide adenine dinucleotide phosphate + 10m3hddcaACP  (cytosol)
   Genes: Paraburkholderia_fungorum_MAG_03__testmultiplegenomes.RAST.CDS.4195 or Paraburkholderia_fungorum_MAG_03__testmultiplegenomes.RAST.CDS.4088

50. 12 methyl 3 oxo tetra decanoyl ACP NADP plus oxidoreductase, EC 1.1.1.0
   H+ + Nicotinamide adenine dinucleotide phosphate - reduced + 12m3omyrsACP <=> Nicotinamide adenine dinucleotide phosphate + 12m3hmyrsACP  (cytosol)
   Genes: Paraburkholderia_fungorum_MAG_03__testmultiplegenomes.RAST.CDS.4195 or Paraburkholderia_fungorum_MAG_03__testmultiplegenomes.RAST.CDS.4088

51. 14 methyl 3 oxo hexa decanoyl ACP NADP plus oxidoreductase, EC 1.1.1.0
   H+ + Nicotinamide adenine dinucleotide phosphate - reduced + 14m3opalmACP <=> Nicotinamide adenine dinucleotide phosphate + 14m3hpalmACP  (cytosol)
   Genes: Paraburkholderia_fungorum_MAG_03__testmultiplegenomes.RAST.CDS.4088 or Paraburkholderia_fungorum_MAG_03__testmultiplegenomes.RAST.CDS.4195

52. 5 methyl 3 oxo hexanoyl ACP NADP plus oxidoreductase, EC 1.1.1.0
   H+ + Nicotinamide adenine dinucleotide phosphate - reduced + 5m3ohexACP <=> Nicotinamide adenine dinucleotide phosphate + 5m3hhexACP  (cytosol)
   Genes: Paraburkholderia_fungorum_MAG_03__testmultiplegenomes.RAST.CDS.4088 or Paraburkholderia_fungorum_MAG_03__testmultiplegenomes.RAST.CDS.4195

53. 7 methyl 3 oxo octanoyl ACP NADP plus oxidoreductase, EC 1.1.1.0
   H+ + Nicotinamide adenine dinucleotide phosphate - reduced + 7m3oocACP <=> Nicotinamide adenine dinucleotide phosphate + 7m3hocACP  (cytosol)
   Genes: Paraburkholderia_fungorum_MAG_03__testmultiplegenomes.RAST.CDS.4088 or Paraburkholderia_fungorum_MAG_03__testmultiplegenomes.RAST.CDS.4195

54. 9 methyl 3 oxo decanoyl ACP NADP plus oxidoreductase, EC 1.1.1.0
   H+ + Nicotinamide adenine dinucleotide phosphate - reduced + 9m3odcaACP <=> Nicotinamide adenine dinucleotide phosphate + 9m3hdcaACP  (cytosol)
   Genes: Paraburkholderia_fungorum_MAG_03__testmultiplegenomes.RAST.CDS.4088 or Paraburkholderia_fungorum_MAG_03__testmultiplegenomes.RAST.CDS.4195

55. 11 methyl 3 oxo dodecanoyl ACP NADP plus oxidoreductase, EC 1.1.1.0
   H+ + Nicotinamide adenine dinucleotide phosphate - reduced + 11m3oddcaACP <=> Nicotinamide adenine dinucleotide phosphate + 11m3hddcaACP  (cytosol)
   Genes: Paraburkholderia_fungorum_MAG_03__testmultiplegenomes.RAST.CDS.4195 or Paraburkholderia_fungorum_MAG_03__testmultiplegenomes.RAST.CDS.4088

56. 13 methyl 3 oxo tetra decanoyl ACP NADP plus oxidoreductase, EC 1.1.1.0
   H+ + Nicotinamide adenine dinucleotide phosphate - reduced + 13m3omyrsACP <=> Nicotinamide adenine dinucleotide phosphate + 13m3hmyrsACP  (cytosol)
   Genes: Paraburkholderia_fungorum_MAG_03__testmultiplegenomes.RAST.CDS.4088 or Paraburkholderia_fungorum_MAG_03__testmultiplegenomes.RAST.CDS.4195

57. 15 methyl 3 oxo hexa decanoyl ACP NADP plus oxidoreductase, EC 1.1.1.0
   H+ + Nicotinamide adenine dinucleotide phosphate - reduced + 15m3opalmACP <=> Nicotinamide adenine dinucleotide phosphate + 15m3hpalmACP  (cytosol)
   Genes: Paraburkholderia_fungorum_MAG_03__testmultiplegenomes.RAST.CDS.4088 or Paraburkholderia_fungorum_MAG_03__testmultiplegenomes.RAST.CDS.4195

58. 4 methyl 3 oxo pentanoyl ACP NADP plus oxidoreductase, EC 1.1.1.0
   H+ + Nicotinamide adenine dinucleotide phosphate - reduced + 4m3opentACP <=> Nicotinamide adenine dinucleotide phosphate + 4m3hpentACP  (cytosol)
   Genes: Paraburkholderia_fungorum_MAG_03__testmultiplegenomes.RAST.CDS.4195 or Paraburkholderia_fungorum_MAG_03__testmultiplegenomes.RAST.CDS.4088

59. 6 methyl 3 oxo heptanoyl ACP NADP plus oxidoreductase, EC 1.1.1.0
   H+ + Nicotinamide adenine dinucleotide phosphate - reduced + 6m3oheptACP <=> Nicotinamide adenine dinucleotide phosphate + 6m3hheptACP  (cytosol)
   Genes: Paraburkholderia_fungorum_MAG_03__testmultiplegenomes.RAST.CDS.4195 or Paraburkholderia_fungorum_MAG_03__testmultiplegenomes.RAST.CDS.4088

60. 8 methyl 3 oxo nonanoyl ACP NADP plus oxidoreductase, EC 1.1.1.0
   H+ + Nicotinamide adenine dinucleotide phosphate - reduced + 8m3ononACP <=> Nicotinamide adenine dinucleotide phosphate + 8m3hnonACP  (cytosol)
   Genes: Paraburkholderia_fungorum_MAG_03__testmultiplegenomes.RAST.CDS.4195 or Paraburkholderia_fungorum_MAG_03__testmultiplegenomes.RAST.CDS.4088

61. 10 methyl 3 oxo undecanoyl ACP NADP plus oxidoreductase, EC 1.1.1.0
   H+ + Nicotinamide adenine dinucleotide phosphate - reduced + 10m3oundecACP <=> Nicotinamide adenine dinucleotide phosphate + 10m3hundecACP  (cytosol)
   Genes: Paraburkholderia_fungorum_MAG_03__testmultiplegenomes.RAST.CDS.4195 or Paraburkholderia_fungorum_MAG_03__testmultiplegenomes.RAST.CDS.4088

62. 12 methyl 3 oxo tridecanoyl ACP NADP plus oxidoreductase, EC 1.1.1.0
   H+ + Nicotinamide adenine dinucleotide phosphate - reduced + 12m3otridecACP <=> Nicotinamide adenine dinucleotide phosphate + 12m3htridecACP  (cytosol)
   Genes: Paraburkholderia_fungorum_MAG_03__testmultiplegenomes.RAST.CDS.4088 or Paraburkholderia_fungorum_MAG_03__testmultiplegenomes.RAST.CDS.4195

63. 14 methyl 3 oxo pentadecanoyl ACP NADP plus oxidoreductase, EC 1.1.1.0
   H+ + Nicotinamide adenine dinucleotide phosphate - reduced + 14m3opentdecACP <=> Nicotinamide adenine dinucleotide phosphate + 14m3hpentdecACP  (cytosol)
   Genes: Paraburkholderia_fungorum_MAG_03__testmultiplegenomes.RAST.CDS.4088 or Paraburkholderia_fungorum_MAG_03__testmultiplegenomes.RAST.CDS.4195

64. Acyl carrier protein acetyltransferase
   Coenzyme A + Myristoyl-ACP (n-C14:0ACP) <=> Tetradecanoyl-CoA (n-C14:0CoA) + ACP  (cytosol)
   Genes: Paraburkholderia_fungorum_MAG_03__testmultiplegenomes.RAST.CDS.3136 or Paraburkholderia_fungorum_MAG_03__testmultiplegenomes.RAST.CDS.5491

65. stearyl ACP acyl carrier protein transferase, EC 2.3.1.3
   H+ + Coenzyme A + Octadecanoyl-ACP (n-C18:0ACP) <=> ACP + Stearoyl-CoA (n-C18:0CoA)  (cytosol)
   Genes: Paraburkholderia_fungorum_MAG_03__testmultiplegenomes.RAST.CDS.5491 or Paraburkholderia_fungorum_MAG_03__testmultiplegenomes.RAST.CDS.3136

66. acyl acyl carrier protein synthetase n C14 1, EC 6.2.1.20
   ATP + ACP + Tetradecenoate (n-C14:1) => 2 H+ + Diphosphate + AMP + Cis-tetradec-7-enoyl-[acyl-carrier protein] (n-C14:1)  (cytosol)
   Genes: Paraburkholderia_fungorum_MAG_03__testmultiplegenomes.RAST.CDS.1617 or Paraburkholderia_fungorum_MAG_03__testmultiplegenomes.RAST.CDS.3138 or Paraburkholderia_fungorum_MAG_03__testmultiplegenomes.RAST.CDS.3636 or Paraburkholderia_fungorum_MAG_03__testmultiplegenomes.RAST.CDS.3637 or Paraburkholderia_fungorum_MAG_03__testmultiplegenomes.RAST.CDS.5413

67. glycerol 3 phosphate acyltransferase C14 1, EC 2.3.1.15
   2 H+ + Glycerol 3-phosphate + Cis-tetradec-7-enoyl-[acyl-carrier protein] (n-C14:1) => ACP + 1-tetradec-7-enoyl-sn-glycerol 3-phosphate  (cytosol)
   Genes: Paraburkholderia_fungorum_MAG_03__testmultiplegenomes.RAST.CDS.1617 or Paraburkholderia_fungorum_MAG_03__testmultiplegenomes.RAST.CDS.3138 or Paraburkholderia_fungorum_MAG_03__testmultiplegenomes.RAST.CDS.3636 or Paraburkholderia_fungorum_MAG_03__testmultiplegenomes.RAST.CDS.3637 or Paraburkholderia_fungorum_MAG_03__testmultiplegenomes.RAST.CDS.5413

68. Lysophospholipase L1 2 acylglycerophosphotidate n C14 1 periplasm, EC 3.1.1.5
   H2O + 1-tetradec-7-enoyl-sn-glycerol 3-phosphate => 2 H+ + Glycerol 3-phosphate + Tetradecenoate (n-C14:1)  (cytosol)
   Genes: Paraburkholderia_fungorum_MAG_03__testmultiplegenomes.RAST.CDS.3707

69. glycerol 3 phosphate acyltransferase C12 0, EC 2.3.1.15
   Glycerol 3-phosphate + Dodecanoyl-ACP (n-C12:0ACP) => ACP + 1-dodecanoyl-sn-glycerol 3-phosphate  (cytosol)
   Genes: Paraburkholderia_fungorum_MAG_03__testmultiplegenomes.RAST.CDS.3636 or Paraburkholderia_fungorum_MAG_03__testmultiplegenomes.RAST.CDS.3138 or Paraburkholderia_fungorum_MAG_03__testmultiplegenomes.RAST.CDS.1617 or Paraburkholderia_fungorum_MAG_03__testmultiplegenomes.RAST.CDS.5413 or Paraburkholderia_fungorum_MAG_03__testmultiplegenomes.RAST.CDS.3637

70. Lysophospholipase L1 2 acylglycerophosphotidate n C12 0 periplasm, EC 3.1.1.5
   H2O + 1-dodecanoyl-sn-glycerol 3-phosphate <=> H+ + Glycerol 3-phosphate + Dodecanoate (n-C12:0)  (cytosol)
   Genes: Paraburkholderia_fungorum_MAG_03__testmultiplegenomes.RAST.CDS.3707

71. laurate acyl carrier protein ligase, EC 6.2.1.20
   ATP + ACP + Dodecanoate (n-C12:0) => H+ + Diphosphate + AMP + Dodecanoyl-ACP (n-C12:0ACP)  (cytosol)
   Genes: (Paraburkholderia_fungorum_MAG_03__testmultiplegenomes.RAST.CDS.3637 or Paraburkholderia_fungorum_MAG_03__testmultiplegenomes.RAST.CDS.5413 or Paraburkholderia_fungorum_MAG_03__testmultiplegenomes.RAST.CDS.1617 or Paraburkholderia_fungorum_MAG_03__testmultiplegenomes.RAST.CDS.3138 or Paraburkholderia_fungorum_MAG_03__testmultiplegenomes.RAST.CDS.3636) or Paraburkholderia_fungorum_MAG_03__testmultiplegenomes.RAST.CDS.1330

72. Lysophospholipase L1 2 acylglycerophosphoethanolamine n C12 0 periplasm, EC 3.1.1.5
   H2O + 1-Acyl-sn-glycero-3-phosphoethanolamine (n-C12:0) <=> H+ + Sn-Glycero-3-phosphoethanolamine + Dodecanoate (n-C12:0)  (cytosol)
   Genes: Paraburkholderia_fungorum_MAG_03__testmultiplegenomes.RAST.CDS.3707

73. Lysophospholipase L1 2 acylglycerophosphoglycerol n C12 0 periplasm, EC 3.1.1.5
   H2O + 1-Acyl-sn-glycero-3-phosphoglycerol (n-C12:0) <=> H+ + Dodecanoate (n-C12:0) + Glycerophosphoglycerol  (cytosol)
   Genes: Paraburkholderia_fungorum_MAG_03__testmultiplegenomes.RAST.CDS.3707

74. Lysophospholipase L2 2 acylglycerophosphotidate n C12 0, EC 3.1.1.5
   H2O + 2-dodecanoyl-sn-glycerol 3-phosphate <=> 2 H+ + Glycerol 3-phosphate + Dodecanoate (n-C12:0)  (cytosol)
   Genes: Paraburkholderia_fungorum_MAG_03__testmultiplegenomes.RAST.CDS.3707

75. Lysophospholipase L2 2 acylglycerophosphoethanolamine n C12 0, EC 3.1.1.5
   H2O + 2-Acyl-sn-glycero-3-phosphoethanolamine (n-C12:0) <=> H+ + Sn-Glycero-3-phosphoethanolamine + Dodecanoate (n-C12:0)  (cytosol)
   Genes: Paraburkholderia_fungorum_MAG_03__testmultiplegenomes.RAST.CDS.3707

76. Lysophospholipase L2 2 acylglycerophosphoglycerol n C12 0, EC 3.1.1.5
   H2O + 2-Acyl-sn-glycero-3-phosphoglycerol (n-C12:0) <=> H+ + Dodecanoate (n-C12:0) + Glycerophosphoglycerol  (cytosol)
   Genes: Paraburkholderia_fungorum_MAG_03__testmultiplegenomes.RAST.CDS.3707

77. Glycerophosphodiester phosphodiesterase, EC 3.1.4.46
   H2O + Glycerophosphoglycerol => H+ + Glycerol 3-phosphate + Glycerol  (cytosol)
   Genes: Paraburkholderia_fungorum_MAG_03__testmultiplegenomes.RAST.CDS.4995

78. glycerol 3 phosphate acyltransferase C16 0, EC 2.3.1.15
   2 H+ + Glycerol 3-phosphate + Palmitoyl-ACP (n-C16:0ACP) => ACP + 1-hexadecanoyl-sn-glycerol 3-phosphate  (cytosol)
   Genes: Paraburkholderia_fungorum_MAG_03__testmultiplegenomes.RAST.CDS.5413 or Paraburkholderia_fungorum_MAG_03__testmultiplegenomes.RAST.CDS.3637 or Paraburkholderia_fungorum_MAG_03__testmultiplegenomes.RAST.CDS.3636 or Paraburkholderia_fungorum_MAG_03__testmultiplegenomes.RAST.CDS.3138 or Paraburkholderia_fungorum_MAG_03__testmultiplegenomes.RAST.CDS.1617

79. Lysophospholipase L1 2 acylglycerophosphotidate n C16 0 periplasm, EC 3.1.1.5
   H2O + 1-hexadecanoyl-sn-glycerol 3-phosphate <=> 2 H+ + Glycerol 3-phosphate + Hexadecanoate (n-C16:0)  (cytosol)
   Genes: Paraburkholderia_fungorum_MAG_03__testmultiplegenomes.RAST.CDS.3707

80. glycerol 3 phosphate dehydrogenase menaquinone 8, EC 1.1.99.5
   Glycerol 3-phosphate + Menaquinone 8 => Dihydroxyacetone phosphate + Menaquinol 8  (cytosol)
   Genes: Paraburkholderia_fungorum_MAG_03__testmultiplegenomes.RAST.CDS.4673

81. Glycerone phosphate phosphohydrolase, EC 3.1.3.1, 3.1.3.2
   H2O + Dihydroxyacetone phosphate => Phosphate + Dihydroxyacetone  (cytosol)
   Genes: Paraburkholderia_fungorum_MAG_03__testmultiplegenomes.RAST.CDS.3807

82. fumarate reductase, EC 1.3.99.1
   Fumarate + Menaquinol 8 <=> Succinate + Menaquinone 8  (cytosol)
   Genes: Paraburkholderia_fungorum_MAG_03__testmultiplegenomes.RAST.CDS.6426 and Paraburkholderia_fungorum_MAG_03__testmultiplegenomes.RAST.CDS.6425

83. dihydroorotic acid menaquinone 8, EC 1.3.3.1
   dhor_S + Menaquinone 8 => Orotate + Menaquinol 8  (cytosol)
   Genes: Paraburkholderia_fungorum_MAG_03__testmultiplegenomes.RAST.CDS.5405

84. Glycolate oxidase
   Glycolate + Menaquinone 8 => Glyoxylate + Menaquinol 8  (cytosol)
   Genes: Paraburkholderia_fungorum_MAG_03__testmultiplegenomes.RAST.CDS.808 and Paraburkholderia_fungorum_MAG_03__testmultiplegenomes.RAST.CDS.807 and Paraburkholderia_fungorum_MAG_03__testmultiplegenomes.RAST.CDS.809

85. aldehyde dehydrogenase glyoxylate NAD
   H2O + Glyoxylate + Nicotinamide adenine dinucleotide <=> 2 H+ + Nicotinamide adenine dinucleotide - reduced + Oxalate  (cytosol)
   Genes: Paraburkholderia_fungorum_MAG_03__testmultiplegenomes.RAST.CDS.6371 or Paraburkholderia_fungorum_MAG_03__testmultiplegenomes.RAST.CDS.4203 or Paraburkholderia_fungorum_MAG_03__testmultiplegenomes.RAST.CDS.5239 or Paraburkholderia_fungorum_MAG_03__testmultiplegenomes.RAST.CDS.5297 or Paraburkholderia_fungorum_MAG_03__testmultiplegenomes.RAST.CDS.3574 or Paraburkholderia_fungorum_MAG_03__testmultiplegenomes.RAST.CDS.5110 or Paraburkholderia_fungorum_MAG_03__testmultiplegenomes.RAST.CDS.6050 or Paraburkholderia_fungorum_MAG_03__testmultiplegenomes.RAST.CDS.3015 or Paraburkholderia_fungorum_MAG_03__testmultiplegenomes.RAST.CDS.2176 or Paraburkholderia_fungorum_MAG_03__testmultiplegenomes.RAST.CDS.5956 or Paraburkholderia_fungorum_MAG_03__testmultiplegenomes.RAST.CDS.5848 or Paraburkholderia_fungorum_MAG_03__testmultiplegenomes.RAST.CDS.3573 or Paraburkholderia_fungorum_MAG_03__testmultiplegenomes.RAST.CDS.6065 or Paraburkholderia_fungorum_MAG_03__testmultiplegenomes.RAST.CDS.4312 or Paraburkholderia_fungorum_MAG_03__testmultiplegenomes.RAST.CDS.1120 or Paraburkholderia_fungorum_MAG_03__testmultiplegenomes.RAST.CDS.6638

86. RXN 13329c
   Ammonium + Glyoxylate => H2O + imogly  (cytosol)
   Genes: unknown gene

87. L Lactate dehydrogenase menaquinone, EC 1.1.2.3
   L-Lactate + Menaquinone 8 => Pyruvate + Menaquinol 8  (cytosol)
   Genes: Paraburkholderia_fungorum_MAG_03__testmultiplegenomes.RAST.CDS.5175

88. NADH dehydrogenase menaquinone 8 0 protons, EC 1.6.5.3
   H+ + Nicotinamide adenine dinucleotide - reduced + Menaquinone 8 => Nicotinamide adenine dinucleotide + Menaquinol 8  (cytosol)
   Genes: Paraburkholderia_fungorum_MAG_03__testmultiplegenomes.RAST.CDS.5281 or Paraburkholderia_fungorum_MAG_03__testmultiplegenomes.RAST.CDS.6496 or Paraburkholderia_fungorum_MAG_03__testmultiplegenomes.RAST.CDS.2543 or Paraburkholderia_fungorum_MAG_03__testmultiplegenomes.RAST.CDS.5234

89. fumarate reductase, EC 1.3.99.1
   Fumarate + 2-Demethylmenaquinol 8 <=> Succinate + 2-Demethylmenaquinone 8  (cytosol)
   Genes: Paraburkholderia_fungorum_MAG_03__testmultiplegenomes.RAST.CDS.6426 and Paraburkholderia_fungorum_MAG_03__testmultiplegenomes.RAST.CDS.6425

90. Glycolate oxidase
   Glycolate + 2-Demethylmenaquinone 8 => Glyoxylate + 2-Demethylmenaquinol 8  (cytosol)
   Genes: Paraburkholderia_fungorum_MAG_03__testmultiplegenomes.RAST.CDS.808 and Paraburkholderia_fungorum_MAG_03__testmultiplegenomes.RAST.CDS.807 and Paraburkholderia_fungorum_MAG_03__testmultiplegenomes.RAST.CDS.809

91. quinone reductase, EC 1.6.5.2, 1.6.5.3
   H+ + Nicotinamide adenine dinucleotide - reduced + 2-Demethylmenaquinone 8 => Nicotinamide adenine dinucleotide + 2-Demethylmenaquinol 8  (cytosol)
   Genes: Paraburkholderia_fungorum_MAG_03__testmultiplegenomes.RAST.CDS.6496 or Paraburkholderia_fungorum_MAG_03__testmultiplegenomes.RAST.CDS.5234 or Paraburkholderia_fungorum_MAG_03__testmultiplegenomes.RAST.CDS.2543 or Paraburkholderia_fungorum_MAG_03__testmultiplegenomes.RAST.CDS.5281

92. S adenosylmethione 2 demethylmenaquinone methyltransferase
   S-Adenosyl-L-methionine + 2-Demethylmenaquinone 8 => H+ + S-Adenosyl-L-homocysteine + Menaquinone 8  (cytosol)
   Genes: unknown gene